# Protein modification > glycosylation > N-linked glycosylation > oligosaccharyl transferase (OST) complex > component DGL1

Organism: Hordeum vulgare
Source: MapMan bin assignment (PLAZA 5.0)

Genes assigned to this bin (1):
- Horvu_MOREX_7H01G575100

Identifier: 18.1.1.5.5
Parent bin: Protein modification > glycosylation > N-linked glycosylation > oligosaccharyl transferase (OST) complex
